Organism: Bipolaris victoriae FI3. Proteins placed by automatic annotation (unreviewed entries).

Sub-pathway: dimethylallyl diphosphate from isopentenyl diphosphate
Step 1 of 1: isopentenyl-diphosphate Delta-isomerase (EC 5.3.3.2). Genes: COCVIDRAFT_106600 (W7E7V8)
  isopentenyl diphosphate = dimethylallyl diphosphate [RHEA:23284]

Pathway: dimethylallyl diphosphate biosynthesis (isoprenoid biosynthesis) in Bipolaris victoriae FI3.
